# Amino acid metabolism > serine group amino acid biosynthesis > cysteine

Organism: Oryza sativa Japonica Group
Source: MapMan bin assignment (MapMan store resource 541)

Amino acid metabolism > serine group amino acid biosynthesis > cysteine > serine O-acetyltransferase (SAT) (6):
LOC136351080, LOC4324655, LOC4331528, LOC4331861, LOC4331941, LOC4339425

Amino acid metabolism > serine group amino acid biosynthesis > cysteine > O-acetylserine sulfydrylase (OASS) (2):
LOC4334101, LOC4352839

Identifier: 4.4.2
Parent bin: Amino acid metabolism > serine group amino acid biosynthesis
Child terms with annotated genes: Amino acid metabolism > serine group amino acid biosynthesis > cysteine > serine O-acetyltransferase (SAT) (6); Amino acid metabolism > serine group amino acid biosynthesis > cysteine > O-acetylserine sulfydrylase (OASS) (2)
